Propanoyl-CoA degradation in Charadrius vociferus

Class: Metabolic intermediate metabolism. Proteins placed by automatic annotation (unreviewed entries).

Sub-pathway: succinyl-CoA from propanoyl-CoA
Step 1 of 3: propionyl-CoA carboxylase (EC 6.4.1.3). Genes: N301_00927 (A0A0A0A202)
  propanoyl-CoA + hydrogencarbonate + ATP = (S)-methylmalonyl-CoA + ADP + phosphate + H(+) [RHEA:23720]
  butanoyl-CoA + hydrogencarbonate + ATP = (2S)-ethylmalonyl-CoA + ADP + phosphate + H(+) [RHEA:59520]
